Organism: Thioploca ingrica, genome GCA_000828835.1 (Gammaproteobacteria); 15 of 20 orthologous groups of one pathway present.

- PurF, Glutamine phosphoribosylpyrophosphate amidotransferase (COG0034; EC 2.4.2.14): THII_1296 (BAP55593.1, 503 aa)
  5-phospho-beta-D-ribosylamine + L-glutamate + diphosphate = 5-phospho-alpha-D-ribose 1-diphosphate + L-glutamine + H2O
- PurD, Phosphoribosylamine-glycine ligase (COG0151; EC 6.3.4.13): THII_0124 (BAP54421.1, 423 aa)
  5-phospho-beta-D-ribosylamine + glycine + ATP = N(1)-(5-phospho-beta-D-ribosyl)glycinamide + ADP + phosphate + H(+)
- PurN, Folate-dependent phosphoribosylglycinamide formyltransferase (COG0299; EC 2.1.2.2): THII_3938 (BAP58235.1, 209 aa)
  N(1)-(5-phospho-beta-D-ribosyl)glycinamide + (6R)-10-formyltetrahydrofolate = N(2)-formyl-N(1)-(5-phospho-beta-D-ribosyl)glycinamide + (6S)-5,6,7,8-tetrahydrofolate + H(+)
- PurL1, Phosphoribosylformylglycinamidine (FGAM) synthase, synthetase domain (COG0046; EC 6.3.5.3): THII_3019 (BAP57316.1, 1296 aa)
  N(2)-formyl-N(1)-(5-phospho-beta-D-ribosyl)glycinamide + L-glutamine + ATP + H2O = 2-formamido-N(1)-(5-O-phospho-beta-D-ribosyl)acetamidine + L-glutamate + ADP + phosphate + H(+)
- PurL2, Phosphoribosylformylglycinamidine (FGAM) synthase, glutamine amidotransferase domain (COG0047; EC 6.3.5.3): THII_3019 (BAP57316.1, 1296 aa)
  N(2)-formyl-N(1)-(5-phospho-beta-D-ribosyl)glycinamide + L-glutamine + ATP + H2O = 2-formamido-N(1)-(5-O-phospho-beta-D-ribosyl)acetamidine + L-glutamate + ADP + phosphate + H(+)
- PurM, Phosphoribosylaminoimidazole (AIR) synthetase (COG0150; EC 6.3.3.1): THII_3937 (BAP58234.1, 349 aa)
  2-formamido-N(1)-(5-O-phospho-beta-D-ribosyl)acetamidine + ATP = 5-amino-1-(5-phospho-beta-D-ribosyl)imidazole + ADP + phosphate + H(+)
- PurK, Phosphoribosylaminoimidazole carboxylase (NCAIR synthetase) (COG0026; EC 6.3.4.18): THII_1039 (BAP55336.1, 387 aa)
  5-amino-1-(5-phospho-beta-D-ribosyl)imidazole + hydrogencarbonate + ATP = 5-carboxyamino-1-(5-phospho-D-ribosyl)imidazole + ADP + phosphate + 2 H(+)
- PurE, Phosphoribosylcarboxyaminoimidazole (NCAIR) mutase (COG0041; EC 5.4.99.18): THII_1038 (BAP55335.1, 171 aa)
  5-carboxyamino-1-(5-phospho-D-ribosyl)imidazole + H(+) = 5-amino-1-(5-phospho-D-ribosyl)imidazole-4-carboxylate
- PurC, Phosphoribosylaminoimidazole-succinocarboxamide (SAICAR) synthase (COG0152; EC 6.3.2.6): THII_3162 (BAP57459.1, 293 aa)
  5-amino-1-(5-phospho-D-ribosyl)imidazole-4-carboxylate + L-aspartate + ATP = (2S)-2-[5-amino-1-(5-phospho-beta-D-ribosyl)imidazole-4-carboxamido]succinate + ADP + phosphate + 2 H(+)
- PurB, Adenylosuccinate lyase (COG0015; EC 4.3.2.2): THII_3541 (BAP57838.1, 459 aa)
  (1) N(6)-(1,2-dicarboxyethyl)-AMP = fumarate + AMP. (2) (2S)-2-[5-amino-1-(5-phospho-beta-D-ribosyl)imidazole-4-carboxamido]succinate = 5-amino-1-(5-phospho-beta-D-ribosyl)imidazole-4-carboxamide + fumarate
- PurH, Phosphoribosylaminoimidazolecarboxamide formyltransferase (AICAR transformylase) (COG0138; EC 2.1.2.3): THII_1633 (BAP55930.1, 523 aa)
  (6R)-10-formyltetrahydrofolate + 5-amino-1-(5-phospho-beta-D-ribosyl)imidazole-4-carboxamide = 5-formamido-1-(5-phospho-D-ribosyl)imidazole-4-carboxamide + (6S)-5,6,7,8-tetrahydrofolate
- PurA, Adenylosuccinate synthase (COG0104; EC 6.3.4.4): THII_2396 (BAP56693.1, 430 aa)
  IMP + L-aspartate + GTP = N(6)-(1,2-dicarboxyethyl)-AMP + GDP + phosphate + 2 H(+)
- GuaB, IMP dehydrogenase/GMP reductase (COG0516; EC 1.1.1.205): THII_2314 (BAP56611.1, 488 aa)
  IMP + NAD(+) + H2O = XMP + NADH + H(+)
- GuaA1, GMP synthase, glutamine amidotransferase domain (COG0518; EC 6.3.5.2): THII_0367 (BAP54664.1, 238 aa), THII_3737 (BAP58034.1, 526 aa)
  XMP + L-glutamine + ATP + H2O = GMP + L-glutamate + AMP + diphosphate + 2 H(+)
- GuaA2, GMP synthase, PP-ATPase domain/subunit (COG0519; EC 6.3.5.2): THII_3737 (BAP58034.1, 526 aa)
  XMP + L-glutamine + ATP + H2O = GMP + L-glutamate + AMP + diphosphate + 2 H(+)
Not found in this genome: PurT (COG0027), PurU (COG0788), PurS (COG1828), PurP (COG1759), PurO (COG3363)

Pathway or system: Purine biosynthesis.
